Organism: Planococcus rifietoensis. Proteins placed by automatic annotation (unreviewed entries).

Sub-pathway: (S)-malate from isocitrate
Step 2 of 2: malate synthase (EC 2.3.3.9). Genes: AUC31_15985 (A0A0U2XLK7)
  glyoxylate + acetyl-CoA + H2O = (S)-malate + CoA + H(+) [RHEA:18181]

Pathway: glyoxylate cycle (carbohydrate metabolism) in Planococcus rifietoensis.
